L-isoleucine biosynthesis in Hebeloma cylindrosporum

Class: Amino-acid biosynthesis. Proteins placed by automatic annotation (unreviewed entries).

Sub-pathway: 2-oxobutanoate from L-threonine
Step 1 of 1: threonine ammonia-lyase (EC 4.3.1.19). Genes: M413DRAFT_19326 (A0A0C2YG86)
  L-threonine = 2-oxobutanoate + NH4(+) [RHEA:22108]

Sub-pathway: L-isoleucine from 2-oxobutanoate
Step 1 of 4: acetolactate synthase (EC 2.2.1.6). Genes: M413DRAFT_15010 (A0A0C3CXT1)
  2 pyruvate + H(+) = (2S)-2-acetolactate + CO2 [RHEA:25249]
Step 2 of 4: ketol-acid reductoisomerase (NADP(+)) (EC 1.1.1.86); ketol-acid reductoisomerase [NAD(P)(+)] (EC 1.1.1.383). Genes: M413DRAFT_28399 (A0A0C2YHS9)
  (2R)-2,3-dihydroxy-3-methylbutanoate + NADP(+) = (2S)-2-acetolactate + NADPH + H(+) [RHEA:22068]
  (2R,3R)-2,3-dihydroxy-3-methylpentanoate + NADP(+) = (S)-2-ethyl-2-hydroxy-3-oxobutanoate + NADPH + H(+) [RHEA:13493]
Step 3 of 4: dihydroxy-acid dehydratase (EC 4.2.1.9). Genes: M413DRAFT_444030 (A0A0C3CHZ6), M413DRAFT_441995 (A0A0C3CMG9)
  (2R)-2,3-dihydroxy-3-methylbutanoate = 3-methyl-2-oxobutanoate + H2O [RHEA:24809]
  (2R,3R)-2,3-dihydroxy-3-methylpentanoate = (S)-3-methyl-2-oxopentanoate + H2O [RHEA:27694]

Not placed at a step:
Other members. Genes: M413DRAFT_441819 (A0A0C3CN15)
